Organism: Zea mays
Source: MapMan bin assignment (MapMan store resource 537)

Genes assigned to this bin (3):
- LOC100278138 (uncharacterized LOC100278138)
- LOC100303788 (uncharacterized LOC100303788)
- LOC109939978 (carboxypeptidase SOL1)

MapMan bin: Protein homeostasis > proteolysis > metallopeptidase activities > carboxypeptidase activities > M14-class carboxypeptidase (SOL)
Identifier: 19.4.5.7.2
Parent bin: Protein homeostasis > proteolysis > metallopeptidase activities > carboxypeptidase activities
